L-phenylalanine degradation in Aquimarina atlantica

Class: Amino-acid degradation. Proteins placed by automatic annotation (unreviewed entries).

Other members. Genes: ATO12_24500 (A0A023BQ47)
